Phospholipid metabolism in Vibrio tetraodonis subsp. pristinus

Class: Lipid metabolism. Proteins placed by automatic annotation (unreviewed entries).

Member: acyl phosphate:glycerol-3-phosphate acyltransferase (EC 2.3.1.275). Genes: plsY (GTG28_09330, A0A6L8M1M4)
  an acyl phosphate + sn-glycerol 3-phosphate = a 1-acyl-sn-glycero-3-phosphate + phosphate [RHEA:34075]
Member: phosphate acyltransferase (EC 2.3.1.274). Genes: plsX (GTG28_11890, A0A6L8LXV1)
  a fatty acyl-[ACP] + phosphate = an acyl phosphate + holo-[ACP] [RHEA:42292]
